# Purine metabolism - Pseudochrobactrum sp. XF203
KEGG pathway psxf00230
Organism: Pseudochrobactrum sp. XF203 (Prokaryotes > Bacteria > Alphaproteobacteria > Pseudochrobactrum)
Derived from the reference map by orthology, which does not show that the pathway is active here.
Class: Metabolism > Nucleotide metabolism

De novo purine biosynthesis, PRPP + glutamine => IMP (module M00048, complete in this genome):
(1) 5-Phospho-alpha-D-ribose 1-diphosphate + L-Glutamine => 5-Phosphoribosylamine. 5-Phosphoribosylamine + Diphosphate + L-Glutamate <=> L-Glutamine + 5-Phospho-alpha-D-ribose 1-diphosphate + H2O (R01072, EC 2.4.2.14). Catalysed by amidophosphoribosyltransferase: purF (LDL70_04605).
(2) 5-Phosphoribosylamine => 5'-Phosphoribosylglycinamide. ATP + 5-Phosphoribosylamine + Glycine <=> ADP + Orthophosphate + 5'-Phosphoribosylglycinamide (R04144, EC 6.3.4.13). Catalysed by phosphoribosylamine---glycine ligase: purD (LDL70_03520).
(3) 5'-Phosphoribosylglycinamide => 5'-Phosphoribosyl-N-formylglycinamide. 10-Formyltetrahydrofolate + 5'-Phosphoribosylglycinamide <=> Tetrahydrofolate + 5'-Phosphoribosyl-N-formylglycinamide (R04325, EC 2.1.2.2). Catalysed by phosphoribosylglycinamide formyltransferase 1: purN (LDL70_04840).
(4) 5'-Phosphoribosyl-N-formylglycinamide => 2-(Formamido)-N1-(5'-phosphoribosyl)acetamidine. ATP + 5'-Phosphoribosyl-N-formylglycinamide + L-Glutamine + H2O <=> ADP + Orthophosphate + 2-(Formamido)-N1-(5'-phosphoribosyl)acetamidine + L-Glutamate (R04463, EC 6.3.5.3). Catalysed by phosphoribosylformylglycinamidine synthase subunit PurS: purS (LDL70_08935); phosphoribosylformylglycinamidine synthase subunit PurQ / glutaminase: purQ (LDL70_08940); phosphoribosylformylglycinamidine synthase subunit PurL: purL (LDL70_08955).
(5) 2-(Formamido)-N1-(5'-phosphoribosyl)acetamidine => Aminoimidazole ribotide. ATP + 2-(Formamido)-N1-(5'-phosphoribosyl)acetamidine <=> ADP + Orthophosphate + Aminoimidazole ribotide (R04208, EC 6.3.3.1). Catalysed by phosphoribosylformylglycinamidine cyclo-ligase: purM (LDL70_04845).
(6) Aminoimidazole ribotide => 5-Carboxyamino-1-(5-phospho-D-ribosyl)imidazole. ATP + Aminoimidazole ribotide + HCO3- <=> ADP + Orthophosphate + 5-Carboxyamino-1-(5-phospho-D-ribosyl)imidazole (R07404, EC 6.3.4.18). Catalysed by 5-(carboxyamino)imidazole ribonucleotide synthase: LDL70_13380.
(7) 5-Carboxyamino-1-(5-phospho-D-ribosyl)imidazole <=> 1-(5-Phospho-D-ribosyl)-5-amino-4-imidazolecarboxylate (R07405, EC 5.4.99.18). Catalysed by 5-(carboxyamino)imidazole ribonucleotide mutase: purE (LDL70_13375).
(8) 1-(5-Phospho-D-ribosyl)-5-amino-4-imidazolecarboxylate <=> 1-(5'-Phosphoribosyl)-5-amino-4-(N-succinocarboxamide)-imidazole. ATP + 1-(5-Phospho-D-ribosyl)-5-amino-4-imidazolecarboxylate + L-Aspartate <=> ADP + Orthophosphate + 1-(5'-Phosphoribosyl)-5-amino-4-(N-succinocarboxamide)-imidazole (R04591, EC 6.3.2.6). Catalysed by phosphoribosylaminoimidazole-succinocarboxamide synthase: LDL70_03405, LDL70_08930.
(9) 1-(5'-Phosphoribosyl)-5-amino-4-(N-succinocarboxamide)-imidazole <=> 1-(5'-Phosphoribosyl)-5-amino-4-imidazolecarboxamide. 1-(5'-Phosphoribosyl)-5-amino-4-(N-succinocarboxamide)-imidazole <=> Fumarate + 1-(5'-Phosphoribosyl)-5-amino-4-imidazolecarboxamide (R04559, EC 4.3.2.2). Catalysed by adenylosuccinate lyase: purB (LDL70_08905).
(10) 1-(5'-Phosphoribosyl)-5-amino-4-imidazolecarboxamide => 1-(5'-Phosphoribosyl)-5-formamido-4-imidazolecarboxamide. 10-Formyltetrahydrofolate + 1-(5'-Phosphoribosyl)-5-amino-4-imidazolecarboxamide <=> Tetrahydrofolate + 1-(5'-Phosphoribosyl)-5-formamido-4-imidazolecarboxamide (R04560, EC 2.1.2.3). Catalysed by phosphoribosylaminoimidazolecarboxamide formyltransferase / IMP cyclohydrolase: purH (LDL70_13720).
(11) 1-(5'-Phosphoribosyl)-5-formamido-4-imidazolecarboxamide <=> IMP. IMP + H2O <=> 1-(5'-Phosphoribosyl)-5-formamido-4-imidazolecarboxamide (R01127, EC 3.5.4.10). Catalysed by phosphoribosylaminoimidazolecarboxamide formyltransferase / IMP cyclohydrolase: purH.

Adenine ribonucleotide degradation, AMP => Urate (module M00958, complete in this genome):
(1) AMP => IMP. Reaction R00181. No gene is listed for this step.
(2) IMP => Inosine. IMP + H2O <=> Inosine + Orthophosphate (R01126, EC 3.1.3.5). Catalysed by 5'/3'-nucleotidase: LDL70_10955; 5'-nucleotidase / UDP-sugar diphosphatase: LDL70_11425.
(3) From the substrate of step 1: AMP => Adenosine. AMP + H2O <=> Adenosine + Orthophosphate (R00183, EC 3.1.3.5). Catalysed by 5'/3'-nucleotidase: LDL70_10955; 5'-nucleotidase / UDP-sugar diphosphatase: LDL70_11425.
(4) Adenosine => Inosine. Adenosine + H2O <=> Inosine + Ammonia (R01560, EC 3.5.4.4). Catalysed by purine-nucleoside/S-methyl-5'-thioadenosine phosphorylase / adenosine deaminase: pgeF (LDL70_10525).
(5) Inosine <=> Hypoxanthine. Inosine + Orthophosphate <=> Hypoxanthine + alpha-D-Ribose 1-phosphate (R01863, EC 2.4.2.1). Catalysed by purine-nucleoside phosphorylase: LDL70_12155; purine-nucleoside/S-methyl-5'-thioadenosine phosphorylase / adenosine deaminase: pgeF.
(6) Hypoxanthine => Xanthine. Hypoxanthine + NAD+ + H2O <=> Xanthine + NADH + H+ (R01768, EC 1.17.1.4). Catalysed by xanthine dehydrogenase small subunit: xdhA (LDL70_03815); xanthine dehydrogenase large subunit: xdhB (LDL70_03820).
(7) Xanthine => Urate. Xanthine + NAD+ + H2O <=> Urate + NADH + H+ (R02103, EC 1.17.1.4). Catalysed by xanthine dehydrogenase small subunit: xdhA; xanthine dehydrogenase large subunit: xdhB.

Guanine ribonucleotide biosynthesis, IMP => GDP,GTP (module M00050, complete in this genome):
(1) IMP => Xanthosine 5'-phosphate. IMP + NAD+ + H2O <=> Xanthosine 5'-phosphate + NADH + H+ (R01130, EC 1.1.1.205). Catalysed by IMP dehydrogenase: guaB (LDL70_03370).
(2) Xanthosine 5'-phosphate => GMP. ATP + Xanthosine 5'-phosphate + Ammonia <=> AMP + Diphosphate + GMP (R01230, EC 6.3.5.2). Catalysed by GMP synthase (glutamine-hydrolysing): guaA (LDL70_03400). Alternatively: ATP + Xanthosine 5'-phosphate + L-Glutamine + H2O <=> AMP + Diphosphate + GMP + L-Glutamate (R01231, EC 6.3.5.2). Catalysed by GMP synthase (glutamine-hydrolysing): guaA.
(3) GMP <=> GDP. ATP + GMP <=> ADP + GDP (R00332, EC 2.7.4.8). Catalysed by guanylate kinase: gmk (LDL70_04695).
(4) GDP <=> GTP. ATP + GDP <=> ADP + GTP (R00330, EC 2.7.4.6). Catalysed by nucleoside-diphosphate kinase: ndk (LDL70_04760).

Adenine ribonucleotide biosynthesis, IMP => ADP,ATP (module M00049, complete in this genome):
(1) IMP => N6-(1,2-Dicarboxyethyl)-AMP. GTP + IMP + L-Aspartate <=> GDP + Orthophosphate + N6-(1,2-Dicarboxyethyl)-AMP (R01135, EC 6.3.4.4). Catalysed by adenylosuccinate synthase: LDL70_13085.
(2) N6-(1,2-Dicarboxyethyl)-AMP => AMP. N6-(1,2-Dicarboxyethyl)-AMP <=> Fumarate + AMP (R01083, EC 4.3.2.2). Catalysed by adenylosuccinate lyase: purB.
(3) AMP <=> ADP. ATP + AMP <=> 2 ADP (R00127, EC 2.7.4.3). Catalysed by adenylate kinase: LDL70_09065.
(4) ADP <=> ATP. ATP + NDP <=> ADP + Nucleoside triphosphate (R00331, EC 2.7.4.6). Catalysed by nucleoside-diphosphate kinase: ndk.

Deoxyribonucleotide biosynthesis, ADP/GDP/CDP/UDP => dATP/dGTP/dCTP/dUTP (module M00053, complete in this genome):
(1) ADP => dADP. dADP + Thioredoxin disulfide + H2O <=> Thioredoxin + ADP (R02017, EC 1.17.4.1). Catalysed by ribonucleoside-diphosphate reductase alpha chain: nrdE (LDL70_05360); ribonucleoside-diphosphate reductase beta chain: nrdF (LDL70_05355).
(2) dADP <=> dATP. ATP + dADP <=> ADP + dATP (R01137, EC 2.7.4.6). Catalysed by nucleoside-diphosphate kinase: ndk.
(3) New starting compound: GDP => dGDP. dGDP + Thioredoxin disulfide + H2O <=> GDP + Thioredoxin (R02019, EC 1.17.4.1). Catalysed by ribonucleoside-diphosphate reductase alpha chain: nrdE; ribonucleoside-diphosphate reductase beta chain: nrdF.
(4) dGDP <=> dGTP. ATP + dGDP <=> ADP + dGTP (R01857, EC 2.7.4.6). Catalysed by nucleoside-diphosphate kinase: ndk.
(5) New starting compound: CDP => dCDP. dCDP + Thioredoxin disulfide + H2O <=> Thioredoxin + CDP (R02024, EC 1.17.4.1). Catalysed by ribonucleoside-diphosphate reductase alpha chain: nrdE; ribonucleoside-diphosphate reductase beta chain: nrdF.
(6) dCDP => dCTP. ATP + dCDP <=> ADP + dCTP (R02326, EC 2.7.4.6). Catalysed by nucleoside-diphosphate kinase: ndk.
(7) New starting compound: UDP => dUDP. dUDP + Thioredoxin disulfide + H2O <=> Thioredoxin + UDP (R02018, EC 1.17.4.1). Catalysed by ribonucleoside-diphosphate reductase alpha chain: nrdE; ribonucleoside-diphosphate reductase beta chain: nrdF.
(8) dUDP => dUTP. ATP + dUDP <=> ADP + dUTP (R02331, EC 2.7.4.6). Catalysed by nucleoside-diphosphate kinase: ndk.

Guanine ribonucleotide degradation, GMP => Urate (module M00959, complete in this genome):
(1) GMP => Guanosine. GMP + H2O <=> Guanosine + Orthophosphate (R01227, EC 3.1.3.5). Catalysed by 5'/3'-nucleotidase: LDL70_10955; 5'-nucleotidase / UDP-sugar diphosphatase: LDL70_11425.
(2) Guanosine <=> Guanine. Guanosine + Orthophosphate <=> Guanine + alpha-D-Ribose 1-phosphate (R02147, EC 2.4.2.1). Catalysed by purine-nucleoside phosphorylase: LDL70_12155; purine-nucleoside/S-methyl-5'-thioadenosine phosphorylase / adenosine deaminase: pgeF.
(3) Guanine => Xanthine. Guanine + H2O <=> Xanthine + Ammonia (R01676, EC 3.5.4.3). Catalysed by guanine deaminase: guaD (LDL70_15435).
(4) Xanthine => Urate. Reaction R02103 (xdhA, xdhB), as in step 7 of module M00958.

Purine degradation, xanthine => urea (module M00546, partly present):
(1) Xanthine => Urate. Reaction R02103 (xdhA, xdhB), as in step 7 of module M00958.
(2) Urate => 5-Hydroxyisourate. Urate + NADH + H+ + Oxygen <=> 5-Hydroxyisourate + NAD+ + H2O (R09514, EC 1.14.13.113). Catalysed by FAD-dependent urate hydroxylase: LDL70_01995.
(3) 5-Hydroxyisourate => 5-Hydroxy-2-oxo-4-ureido-2,5-dihydro-1H-imidazole-5-carboxylate. 5-Hydroxyisourate + H2O <=> 5-Hydroxy-2-oxo-4-ureido-2,5-dihydro-1H-imidazole-5-carboxylate (R06601, EC 3.5.2.17). Catalysed by 5-hydroxyisourate hydrolase: uraH (LDL70_03830).
(4) 5-Hydroxy-2-oxo-4-ureido-2,5-dihydro-1H-imidazole-5-carboxylate => (S)-Allantoin. 5-Hydroxy-2-oxo-4-ureido-2,5-dihydro-1H-imidazole-5-carboxylate <=> (S)-Allantoin + CO2 (R06604, EC 4.1.1.97). Catalysed by 2-oxo-4-hydroxy-4-carboxy-5-ureidoimidazoline decarboxylase: uraD (LDL70_03825).
(5) (S)-Allantoin <=> Allantoate. (S)-Allantoin + H2O <=> Allantoate (R02425, EC 3.5.2.5). Catalysed by allantoinase: LDL70_05745; allantoinase: puuE (LDL70_03805).
(6) Allantoate <=> Urea. Reaction R02422. No gene is listed for this step.

Further reactions:
  D-Ribose 5-phosphate => 5-Phospho-alpha-D-ribose 1-diphosphate. ATP + D-Ribose 5-phosphate <=> AMP + 5-Phospho-alpha-D-ribose 1-diphosphate (R01049, EC 2.7.6.1). Catalysed by ribose-phosphate pyrophosphokinase: LDL70_10540.
  1-(5'-Phosphoribosyl)-5-amino-4-imidazolecarboxamide <=> 5-Amino-4-imidazolecarboxyamide. 1-(5'-Phosphoribosyl)-5-amino-4-imidazolecarboxamide + Diphosphate <=> 5-Amino-4-imidazolecarboxyamide + 5-Phospho-alpha-D-ribose 1-diphosphate (R04378, EC 2.4.2.7). Catalysed by adenine phosphoribosyltransferase: LDL70_10580.
  AMP => Adenine. AMP + H2O <=> Adenine + D-Ribose 5-phosphate (R00182, EC 3.2.2.4). Catalysed by AMP nucleosidase: LDL70_04280.
  Adenine => Hypoxanthine. Adenine + H2O <=> Hypoxanthine + Ammonia (R01244, EC 3.5.4.2). Catalysed by adenine deaminase: LDL70_02080, ade (LDL70_06785).
  Hypoxanthine => IMP. IMP + Diphosphate <=> Hypoxanthine + 5-Phospho-alpha-D-ribose 1-diphosphate (R01132, EC 2.4.2.8). Catalysed by hypoxanthine phosphoribosyltransferase: hpt (LDL70_14575).
  Adenine <=> Deoxyadenosine. Deoxyadenosine + Orthophosphate <=> Adenine + 2-Deoxy-D-ribose 1-phosphate (R02557, EC 2.4.2.1). Catalysed by purine-nucleoside phosphorylase: LDL70_12155.
  dAMP <=> dADP. ATP + dAMP <=> ADP + dADP (R01547, EC 2.7.4.3). Catalysed by adenylate kinase: LDL70_09065.
  dAMP <=> Deoxyadenosine. dAMP + H2O <=> Deoxyadenosine + Orthophosphate (R02088, EC 3.1.3.5, 3.1.3.89). Catalysed by 5'/3'-nucleotidase: LDL70_10955; 5'-nucleotidase: LDL70_04495; 5'-nucleotidase / UDP-sugar diphosphatase: LDL70_11425.
  Deoxyinosine <=> Hypoxanthine. Deoxyinosine + Orthophosphate <=> Hypoxanthine + 2-Deoxy-D-ribose 1-phosphate (R02748, EC 2.4.2.1). Catalysed by purine-nucleoside phosphorylase: LDL70_12155.
  AMP <=> Adenine. AMP + Diphosphate <=> Adenine + 5-Phospho-alpha-D-ribose 1-diphosphate (R00190, EC 2.4.2.7). Catalysed by adenine phosphoribosyltransferase: LDL70_10580.
  Adenosine <=> Adenine. Adenosine + Orthophosphate <=> Adenine + alpha-D-Ribose 1-phosphate (R01561, EC 2.4.2.1). Catalysed by purine-nucleoside phosphorylase: LDL70_12155; purine-nucleoside/S-methyl-5'-thioadenosine phosphorylase / adenosine deaminase: pgeF.
  Xanthine => Xanthosine 5'-phosphate. Xanthosine 5'-phosphate + Diphosphate <=> Xanthine + 5-Phospho-alpha-D-ribose 1-diphosphate (R02142, EC 2.4.2.22, 2.4.2.8). Catalysed by hypoxanthine phosphoribosyltransferase: hpt; xanthine phosphoribosyltransferase: gpt (LDL70_08025).
  Xanthosine 5'-phosphate => Xanthosine. Xanthosine 5'-phosphate + H2O <=> Xanthosine + Orthophosphate (R02719, EC 3.1.3.5). Catalysed by 5'/3'-nucleotidase: LDL70_10955; 5'-nucleotidase / UDP-sugar diphosphatase: LDL70_11425.
  Xanthosine <=> Xanthine. Xanthosine + Orthophosphate <=> Xanthine + alpha-D-Ribose 1-phosphate (R02297, EC 2.4.2.1). Catalysed by purine-nucleoside phosphorylase: LDL70_12155.
  (S)-Allantoin <=> (R)(-)-Allantoin (R03925, EC 5.1.99.3). Catalysed by allantoin racemase: LDL70_01710.
  (S)-Ureidoglycine => (S)-Ureidoglycolate. (S)-Ureidoglycine + H2O <=> (S)-Ureidoglycolate + Ammonia (R05554, EC 3.5.3.26). Catalysed by (S)-ureidoglycine aminohydrolase: LDL70_01395.
  (S)-Ureidoglycolate <=> Urea + Glyoxylate. (S)-Ureidoglycolate <=> Glyoxylate + Urea (R00776, EC 4.3.2.3). Catalysed by ureidoglycolate lyase: LDL70_03810.
  Urea => HCO3- + Ammonia. Urea + 2 H2O <=> HCO3- + 2 Ammonia (R13420, EC 3.5.1.5). Catalysed by urease subunit alpha: ureC (LDL70_03425); urease subunit gamma/beta: ureB (LDL70_03420).
  ATP => AMP. ATP + H2O <=> AMP + Diphosphate (R00087, EC 3.6.1.9). Catalysed by nucleoside triphosphate diphosphatase: mazG (LDL70_07085).
  Guanine => GMP. GMP + Diphosphate <=> Guanine + 5-Phospho-alpha-D-ribose 1-diphosphate (R01229, EC 2.4.2.22, 2.4.2.8). Catalysed by hypoxanthine phosphoribosyltransferase: hpt; xanthine phosphoribosyltransferase: gpt.
  dGTP => dGMP. dGTP + H2O <=> dGMP + Diphosphate (R01855, EC 3.6.1.-). Catalysed by XTP/dITP diphosphohydrolase: rdgB (LDL70_00790).
  dGMP <=> Deoxyguanosine. dGMP + H2O <=> Deoxyguanosine + Orthophosphate (R01968, EC 3.1.3.5, 3.1.3.89). Catalysed by 5'/3'-nucleotidase: LDL70_10955; 5'-nucleotidase: LDL70_04495; 5'-nucleotidase / UDP-sugar diphosphatase: LDL70_11425.
  dGMP <=> dGDP. ATP + dGMP <=> ADP + dGDP (R02090, EC 2.7.4.8). Catalysed by guanylate kinase: gmk.
  N6-Succino-2-amino-2'-deoxyadenylate => dZMP. N6-Succino-2-amino-2'-deoxyadenylate <=> dZMP + Fumarate (R12851, EC 4.3.2.2). Catalysed by adenylosuccinate lyase: purB.
  dZMP => dZDP. dZMP + ATP <=> dZDP + ADP (R12852, EC 2.7.4.8). Catalysed by guanylate kinase: gmk.
  dZDP => dZTP. dZDP + ATP <=> dZTP + ADP (R12853, EC 2.7.4.6). Catalysed by nucleoside-diphosphate kinase: ndk.
  Deoxyguanosine <=> Guanine. Deoxyguanosine + Orthophosphate <=> Guanine + 2-Deoxy-D-ribose 1-phosphate (R01969, EC 2.4.2.1). Catalysed by purine-nucleoside phosphorylase: LDL70_12155.
  dGTP => Deoxyguanosine. dGTP + H2O <=> Deoxyguanosine + Triphosphate (R01856, EC 3.1.5.1). Catalysed by dGTPase: dgt (LDL70_02520), LDL70_08805.
  GTP => GMP. GTP + H2O <=> GMP + Diphosphate (R00426, EC 3.6.1.9). Catalysed by nucleoside triphosphate diphosphatase: mazG.
  GTP => Guanosine 3'-diphosphate 5'-triphosphate. ATP + GTP <=> AMP + Guanosine 3'-diphosphate 5'-triphosphate (R00429, EC 2.7.6.5). Catalysed by GTP diphosphokinase / guanosine-3',5'-bis(diphosphate) 3'-diphosphatase: LDL70_04380.
  Guanosine 3'-diphosphate 5'-triphosphate <=> Guanosine 3',5'-bis(diphosphate). Guanosine 3'-diphosphate 5'-triphosphate + H2O <=> Guanosine 3',5'-bis(diphosphate) + Orthophosphate (R03409, EC 3.6.1.11, 3.6.1.40). Catalysed by exopolyphosphatase / guanosine-5'-triphosphate,3'-diphosphate pyrophosphatase: LDL70_03280, ppx (LDL70_05010).
  Guanosine 3',5'-bis(diphosphate) <=> GDP. Guanosine 3',5'-bis(diphosphate) + H2O <=> GDP + Diphosphate (R00336, EC 3.1.7.2). Catalysed by GTP diphosphokinase / guanosine-3',5'-bis(diphosphate) 3'-diphosphatase: LDL70_04380.
  IDP <=> ITP. ATP + IDP <=> ADP + ITP (R00722, EC 2.7.4.6). Catalysed by nucleoside-diphosphate kinase: ndk.
  ITP => IMP. ITP + H2O <=> IMP + Diphosphate (R00720, EC 3.6.1.66). Catalysed by XTP/dITP diphosphohydrolase: rdgB; nucleoside triphosphate diphosphatase: mazG.
  alpha-D-Ribose 1-phosphate <=> D-Ribose 5-phosphate (R01057, EC 5.4.2.2, 5.4.2.7). Catalysed by phosphoglucomutase: LDL70_00255; phosphopentomutase: LDL70_15720; phosphomannomutase / phosphoglucomutase: LDL70_00890.
  XTP => Xanthosine 5'-phosphate. XTP + H2O <=> Xanthosine 5'-phosphate + Diphosphate (R02720, EC 3.6.1.66). Catalysed by XTP/dITP diphosphohydrolase: rdgB.
  dIDP <=> dITP. ATP + dIDP <=> ADP + dITP (R03530, EC 2.7.4.6). Catalysed by nucleoside-diphosphate kinase: ndk.
  dITP => 2'-Deoxyinosine 5'-phosphate. dITP + H2O <=> 2'-Deoxyinosine 5'-phosphate + Diphosphate (R03531, EC 3.6.1.66). Catalysed by XTP/dITP diphosphohydrolase: rdgB.
  2',3'-Cyclic AMP => 3'-AMP. 2',3'-Cyclic AMP + H2O <=> 3'-AMP (R03537, EC 3.1.4.16). Catalysed by 2',3'-cyclic-nucleotide 2'-phosphodiesterase: LDL70_13275.
  3'-AMP => Adenosine. 3'-AMP + H2O <=> Adenosine + Orthophosphate (R01562, EC 3.1.3.6). Catalysed by 5'/3'-nucleotidase: LDL70_10955.
  2',3'-Cyclic GMP => Guanosine 3'-phosphate. 2',3'-Cyclic GMP + H2O <=> Guanosine 3'-phosphate (R05135, EC 3.1.4.16). Catalysed by 2',3'-cyclic-nucleotide 2'-phosphodiesterase: LDL70_13275.
  Guanosine 3'-phosphate => Guanosine. Guanosine 3'-phosphate + H2O <=> Guanosine + Orthophosphate (R02148, EC 3.1.3.6). Catalysed by 5'/3'-nucleotidase: LDL70_10955.
  Sulfate => Adenylyl sulfate. ATP + Sulfate <=> Diphosphate + Adenylyl sulfate (R00529, EC 2.7.7.4). Catalysed by bifunctional enzyme CysN/CysC: cysN (LDL70_00870); sulfate adenylyltransferase subunit 2: cysD (LDL70_00865).
  Adenylyl sulfate => 3'-Phosphoadenylyl sulfate. ATP + Adenylyl sulfate <=> ADP + 3'-Phosphoadenylyl sulfate (R00509, EC 2.7.1.25). Catalysed by bifunctional enzyme CysN/CysC: cysN.

Other genes on the map:
  LDL70_17570: Zn-dependent hydrolase [K06016; EC 3.5.1.6, 3.5.1.87]

Modules complete in this genome:
  De novo purine biosynthesis, PRPP + glutamine => IMP (M00048)
  Adenine ribonucleotide biosynthesis, IMP => ADP,ATP (M00049)
  Guanine ribonucleotide biosynthesis, IMP => GDP,GTP (M00050)
  Deoxyribonucleotide biosynthesis, ADP/GDP/CDP/UDP => dATP/dGTP/dCTP/dUTP (M00053)
  PRPP biosynthesis, ribose-5P => PRPP (M00005)
  Guanine ribonucleotide degradation, GMP => Urate (M00959)
  Adenine ribonucleotide degradation, AMP => Urate (M00958)
